One subsystem of EMBL GEMs Legionella norrlandica LEGN, a genome-scale metabolic model of Legionella norrlandica LEGN: 112 reactions and 28 genes.
The model file names no subsystems; reactions are grouped by the subsystem or pathway that their identifiers have in BiGG, VMH, KEGG or MetaCyc, so a group may be only a fragment of its pathway.

reaction | equation | compartment | EC | gene rule | PMID
3-oxoacyl-[acyl-carrier-protein] reductase (n-C4:0) | Acetoacetyl-ACP + H+ + NADPH ⇌ (3R)-3-Hydroxyacyl-[acyl-carrier protein] + NADP+ | cytosol | 1.1.1.100 | WP_035887715.1 or WP_035890914.1 or WP_035890915.1 | -
3-hydroxyacyl-[acyl-carrier-protein] dehydratase (n-C4:0) | (3R)-3-Hydroxyacyl-[acyl-carrier protein] → But-2-enoyl-[acyl-carrier protein] + H2O | cytosol | 4.2.1.58 | WP_035891407.1 | -
Enoyl-[acyl-carrier-protein] reductase (NADH) (n-C4:0) | But-2-enoyl-[acyl-carrier protein] + H+ + NADH → Butyryl-ACP (n-C4:0ACP) + NAD+ | cytosol | 2.3.1.- | WP_035888479.1 | -
3-oxoacyl-[acyl-carrier-protein] synthase (n-C6:0) | Butyryl-ACP (n-C4:0ACP) + H+ + Malonyl-[acyl-carrier protein] → 3-Oxohexanoyl-[acyl-carrier protein] + Acyl carrier protein + CO2 | cytosol | 2.3.1.86 | WP_035887282.1 or WP_035890302.1 | -
3-oxoacyl-[acyl-carrier-protein] reductase (n-C6:0) | 3-Oxohexanoyl-[acyl-carrier protein] + H+ + NADPH ⇌ (R)-3-Hydroxyhexanoyl-[acyl-carrier protein] + NADP+ | cytosol | 2.3.1.86 | WP_035887715.1 or WP_035890914.1 or WP_035890915.1 | -
3-hydroxyacyl-[acyl-carrier-protein] dehydratase (n-C6:0) | (R)-3-Hydroxyhexanoyl-[acyl-carrier protein] → H2O + Trans-Hex-2-enoyl-[acyl-carrier protein] | cytosol | 4.2.1.59 | WP_035891407.1 | -
Enoyl-[acyl-carrier-protein] reductase (NADH) (n-C6:0) | H+ + NADH + Trans-Hex-2-enoyl-[acyl-carrier protein] → Hexanoyl-ACP (n-C6:0ACP) + NAD+ | cytosol | 2.3.1.- | WP_035888479.1 | -
3-oxoacyl-[acyl-carrier-protein] synthase (n-C8:0) | H+ + Hexanoyl-ACP (n-C6:0ACP) + Malonyl-[acyl-carrier protein] → 3-Oxooctanoyl-[acyl-carrier protein] + Acyl carrier protein + CO2 | cytosol | 2.3.1.86 | WP_035887282.1 or WP_035890302.1 | -
3-oxoacyl-[acyl-carrier-protein] reductase (n-C8:0) | 3-Oxooctanoyl-[acyl-carrier protein] + H+ + NADPH ⇌ (R)-3-Hydroxyoctanoyl-[acyl-carrier protein] + NADP+ | cytosol | 2.3.1.86 | WP_035887715.1 or WP_035890914.1 or WP_035890915.1 | -
3-hydroxyacyl-[acyl-carrier-protein] dehydratase (n-C8:0) | (R)-3-Hydroxyoctanoyl-[acyl-carrier protein] → H2O + Trans-Oct-2-enoyl-[acyl-carrier protein] | cytosol | 4.2.1.59 | WP_035891407.1 | -
Enoyl-[acyl-carrier-protein] reductase (NADH) (n-C8:0) | H+ + NADH + Trans-Oct-2-enoyl-[acyl-carrier protein] → NAD+ + Octanoyl-ACP (n-C8:0ACP) | cytosol | 2.3.1.- | WP_035888479.1 | -
3-oxoacyl-[acyl-carrier-protein] synthase (n-C10:0) | H+ + Malonyl-[acyl-carrier protein] + Octanoyl-ACP (n-C8:0ACP) → 3-Oxodecanoyl-[acyl-carrier protein] + Acyl carrier protein + CO2 | cytosol | 2.3.1.86 | WP_035887282.1 or WP_035890302.1 | -
3-oxoacyl-[acyl-carrier-protein] reductase (n-C10:0) | 3-Oxodecanoyl-[acyl-carrier protein] + H+ + NADPH ⇌ (R)-3-Hydroxydecanoyl-[acyl-carrier protein] + NADP+ | cytosol | 2.3.1.86 | WP_035887715.1 or WP_035890914.1 or WP_035890915.1 | -
3-hydroxyacyl-[acyl-carrier-protein] dehydratase (n-C10:0) | (R)-3-Hydroxydecanoyl-[acyl-carrier protein] → H2O + Trans-Dec-2-enoyl-[acyl-carrier protein] | cytosol | 4.2.1.59 | WP_035891407.1 | -
Enoyl-[acyl-carrier-protein] reductase (NADH) (n-C10:0) | H+ + NADH + Trans-Dec-2-enoyl-[acyl-carrier protein] → Decanoyl-ACP (n-C10:0ACP) + NAD+ | cytosol | 2.3.1.- | WP_035888479.1 | -
3-oxoacyl-[acyl-carrier-protein] synthase (n-C12:0) | Decanoyl-ACP (n-C10:0ACP) + H+ + Malonyl-[acyl-carrier protein] → 3-Oxododecanoyl-[acyl-carrier protein] + Acyl carrier protein + CO2 | cytosol | 2.3.1.86 | WP_035887282.1 or WP_035890302.1 | -
3-oxoacyl-[acyl-carrier-protein] reductase (n-C12:0) | 3-Oxododecanoyl-[acyl-carrier protein] + H+ + NADPH ⇌ (R)-3-Hydroxydodecanoyl-[acyl-carrier protein] + NADP+ | cytosol | 2.3.1.86 | WP_035887715.1 or WP_035890914.1 or WP_035890915.1 | -
3-hydroxyacyl-[acyl-carrier-protein] dehydratase (n-C12:0) | (R)-3-Hydroxydodecanoyl-[acyl-carrier protein] → H2O + Trans-Dodec-2-enoyl-[acyl-carrier protein] | cytosol | 4.2.1.59 | WP_035891407.1 | -
Enoyl-[acyl-carrier-protein] reductase (NADH) (n-C12:0) | H+ + NADH + Trans-Dodec-2-enoyl-[acyl-carrier protein] → Dodecanoyl-ACP (n-C12:0ACP) + NAD+ | cytosol | 2.3.1.- | WP_035888479.1 | -
3-oxoacyl-[acyl-carrier-protein] synthase (n-C14:0) | Dodecanoyl-ACP (n-C12:0ACP) + H+ + Malonyl-[acyl-carrier protein] → 3-Oxotetradecanoyl-[acyl-carrier protein] + Acyl carrier protein + CO2 | cytosol | 2.3.1.86 | WP_035887282.1 or WP_035890302.1 | -
3-oxoacyl-[acyl-carrier-protein] reductase (n-C14:0) | 3-Oxotetradecanoyl-[acyl-carrier protein] + H+ + NADPH ⇌ (R)-3-Hydroxytetradecanoyl-[acyl-carrier protein] + NADP+ | cytosol | 2.3.1.86 | WP_035887715.1 or WP_035890914.1 or WP_035890915.1 | -
3-hydroxyacyl-[acyl-carrier-protein] dehydratase (n-C14:0) | (R)-3-Hydroxytetradecanoyl-[acyl-carrier protein] → H2O + Trans-Tetradec-2-enoyl-[acyl-carrier protein] | cytosol | 4.2.1.59 | WP_035891407.1 | -
Enoyl-[acyl-carrier-protein] reductase (NADH) (n-C14:0) | H+ + NADH + Trans-Tetradec-2-enoyl-[acyl-carrier protein] → Myristoyl-ACP (n-C14:0ACP) + NAD+ | cytosol | 2.3.1.- | WP_035888479.1 | -
3-oxoacyl-[acyl-carrier-protein] synthase (n-C16:0) | H+ + Malonyl-[acyl-carrier protein] + Myristoyl-ACP (n-C14:0ACP) → 3-Oxohexadecanoyl-[acyl-carrier protein] + Acyl carrier protein + CO2 | cytosol | 2.3.1.86 | WP_035887282.1 or WP_035890302.1 | -
3-oxoacyl-[acyl-carrier-protein] reductase (n-C16:0) | 3-Oxohexadecanoyl-[acyl-carrier protein] + H+ + NADPH ⇌ R-3-hydroxypalmitoyl-[acyl-carrier protein] + NADP+ | cytosol | 2.3.1.86 | WP_035887715.1 or WP_035890914.1 or WP_035890915.1 | -
3-hydroxyacyl-[acyl-carrier-protein] dehydratase (n-C16:0) | R-3-hydroxypalmitoyl-[acyl-carrier protein] → H2O + Trans-Hexadec-2-enoyl-[acyl-carrier protein] | cytosol | 4.2.1.59 | WP_035891407.1 | -
Enoyl-[acyl-carrier-protein] reductase (NADH) (n-C16:0) | H+ + NADH + Trans-Hexadec-2-enoyl-[acyl-carrier protein] → NAD+ + Palmitoyl-ACP (n-C16:0ACP) | cytosol | 1.3.1.9 | WP_035888479.1 | -
3-oxoacyl-[acyl-carrier-protein] synthase (n-C18:0) | H+ + Malonyl-[acyl-carrier protein] + Palmitoyl-ACP (n-C16:0ACP) → 3-Oxooctadecanoyl-[acyl-carrier protein] + Acyl carrier protein + CO2 | cytosol | 2.3.1.41 | WP_035887282.1 or WP_035890302.1 | -
3-oxoacyl-[acyl-carrier-protein] reductase (n-C18:0) | 3-Oxooctadecanoyl-[acyl-carrier protein] + H+ + NADPH ⇌ (R)-3-Hydroxyoctadecanoyl-[acyl-carrier protein] + NADP+ | cytosol | 1.1.1.100 | WP_035887715.1 or WP_035890914.1 or WP_035890915.1 | -
3-hydroxyacyl-[acyl-carrier-protein] dehydratase (n-C18:0) | (R)-3-Hydroxyoctadecanoyl-[acyl-carrier protein] → H2O + Trans-octadec-2-enoyl-[acyl-carrier protein] | cytosol | 4.2.1.61 | WP_035891407.1 | -
Enoyl-[acyl-carrier-protein] reductase (NADH) (n-C18:0) | H+ + NADH + Trans-octadec-2-enoyl-[acyl-carrier protein] → NAD+ + Octadecanoyl-ACP (n-C18:0ACP) | cytosol | 1.3.1.9 | WP_035888479.1 | -
Enoyl-[acyl-carrier-protein] reductase (NADPH) (n-C18:0) | H+ + NADPH + Trans-octadec-2-enoyl-[acyl-carrier protein] → NADP+ + Octadecanoyl-ACP (n-C18:0ACP) | cytosol | 1.3.1.10 | WP_035888479.1 | -
Acyl-[acyl-carrier-protein] synthetase (n-C14:0) | Acyl carrier protein + ATP + Tetradecanoate (n-C14:0) → AMP + Myristoyl-ACP (n-C14:0ACP) + Diphosphate | cytosol | 6.2.1.20 | WP_052117630.1 | -
Acyl-[acyl-carrier-protein] synthetase  (n-C14:1) | Acyl carrier protein + ATP + Tetradecenoate (n-C14:1) → AMP + Diphosphate + Cis-tetradec-7-enoyl-[acyl-carrier protein] (n-C14:1) | cytosol | 6.2.1.20 | WP_052117630.1 | -
3-oxoacyl-[acyl-carrier-protein] synthase (n-C16:1) | H+ + Malonyl-[acyl-carrier protein] + Cis-tetradec-7-enoyl-[acyl-carrier protein] (n-C14:1) → 3-oxo-cis-palm-9-eoyl-[acyl-carrier protein] + Acyl carrier protein + CO2 | cytosol | 2.3.1.41 | WP_035887282.1 or WP_035890302.1 | -
3-oxoacyl-[acyl-carrier-protein] reductase (n-C16:1) | 3-oxo-cis-palm-9-eoyl-[acyl-carrier protein] + H+ + NADPH → (R)-3-hydroxy-cis-palm-9-eoyl-[acyl-carrier protein] + NADP+ | cytosol | 1.1.1.100 | WP_035887715.1 or WP_035890914.1 or WP_035890915.1 | -
3-hydroxyacyl-[acyl-carrier-protein] dehydratase (n-C16:1) | (R)-3-hydroxy-cis-palm-9-eoyl-[acyl-carrier protein] → H2O + Trans-3-cis-9-palmitoleoyl-[acyl-carrier protein] | cytosol | 4.2.1.61 | WP_035891407.1 | -
Enoyl-[acyl-carrier-protein] reductase (NADH) (n-C16:1) | H+ + NADH + Trans-3-cis-9-palmitoleoyl-[acyl-carrier protein] → Cis-hexadec-9-enoyl-[acyl-carrier protein] (n-C16:1) + NAD+ | cytosol | 1.3.1.9 | WP_035888479.1 | -
3-oxoacyl-[acyl-carrier-protein] synthase (n-C18:1) | H+ + Cis-hexadec-9-enoyl-[acyl-carrier protein] (n-C16:1) + Malonyl-[acyl-carrier protein] → 3-oxo-cis-vacc-11-enoyl-[acyl-carrier protein] + Acyl carrier protein + CO2 | cytosol | 2.3.1.179 | WP_035887282.1 or WP_035890302.1 | -
3-oxoacyl-[acyl-carrier-protein] reductase (n-C18:1) | 3-oxo-cis-vacc-11-enoyl-[acyl-carrier protein] + H+ + NADPH → (R)-3-hydroxy-cis-vacc-11-enoyl-[acyl-carrier protein] + NADP+ | cytosol | 1.1.1.100 | WP_035887715.1 or WP_035890914.1 or WP_035890915.1 | -
3-hydroxyacyl-[acyl-carrier-protein] dehydratase (n-C18:1) | (R)-3-hydroxy-cis-vacc-11-enoyl-[acyl-carrier protein] → H2O + Trans-3-cis-11-vacceoyl-[acyl-carrier protein] | cytosol | 4.2.1.61 | WP_035891407.1 | -
Enoyl-[acyl-carrier-protein] reductase (NADH) (n-C18:1) | H+ + NADH + Trans-3-cis-11-vacceoyl-[acyl-carrier protein] → NAD+ + Cis-octadec-11-enoyl-[acyl-carrier protein] (n-C18:1) | cytosol | 1.3.1.9 | WP_035888479.1 | -
Enoyl-[acyl-carrier-protein] reductase (NADPH) (n-C18:1) | H+ + NADPH + Trans-3-cis-11-vacceoyl-[acyl-carrier protein] → NADP+ + Cis-octadec-11-enoyl-[acyl-carrier protein] (n-C18:1) | cytosol | 1.3.1.10 | WP_035888479.1 | -
Acyl-[acyl-carrier-protein] synthetase  (n-C16:0) | Acyl carrier protein + ATP + Hexadecanoate (n-C16:0) → AMP + Palmitoyl-ACP (n-C16:0ACP) + Diphosphate | cytosol | 6.2.1.20 | WP_052117630.1 | -
Acyl-[acyl-carrier-protein] synthetase  (n-C16:1) | Acyl carrier protein + ATP + Hexadecenoate (n-C16:1) → AMP + Cis-hexadec-9-enoyl-[acyl-carrier protein] (n-C16:1) + Diphosphate | cytosol | - | WP_052117630.1 | -
Acyl-[acyl-carrier-protein] synthetase  (n-C18:1) | Acyl carrier protein + ATP + Octadecenoate (n-C18:1) → AMP + Cis-octadec-11-enoyl-[acyl-carrier protein] (n-C18:1) + Diphosphate | cytosol | - | WP_052117630.1 | -
Acyl-[acyl-carrier-protein] synthetase  (n-C18:0) | Acyl carrier protein + ATP + Octadecanoate (n-C18:0) → AMP + Octadecanoyl-ACP (n-C18:0ACP) + Diphosphate | cytosol | 6.2.1.20 | WP_052117630.1 | -
Acyl-[acyl-carrier-protein] synthetase  (n-C12:0) | Acyl carrier protein + ATP + Dodecanoate (n-C12:0) → AMP + Dodecanoyl-ACP (n-C12:0ACP) + Diphosphate | cytosol | 6.2.1. | WP_052117630.1 | -
Acyl-[acyl-carrier-protein] synthetase  (n-C10:0) | Acyl carrier protein + ATP + Decanoate (n-C10:0) → AMP + Decanoyl-ACP (n-C10:0ACP) + Diphosphate | cytosol | 6.2.1.20 | WP_052117630.1 | -
Acyl-[acyl-carrier-protein] synthetase  (n-C8:0) | Acyl carrier protein + ATP + Octanoate (n-C8:0) → AMP + Octanoyl-ACP (n-C8:0ACP) + Diphosphate | cytosol | 6.2.1. | WP_052117630.1 | -
Enoyl-[acyl-carrier-protein] reductase (NADPH) (n-C16:1) | H+ + NADPH + Trans-3-cis-9-palmitoleoyl-[acyl-carrier protein] → Cis-hexadec-9-enoyl-[acyl-carrier protein] (n-C16:1) + NADP+ | cytosol | 1.3.1.10 | WP_035888479.1 | -
Enoyl-[acyl-carrier-protein] reductase (NADPH) (n-C16:0) | H+ + NADPH + Trans-Hexadec-2-enoyl-[acyl-carrier protein] → NADP+ + Palmitoyl-ACP (n-C16:0ACP) | cytosol | 1.3.1.10 | WP_035888479.1 | -
Enoyl-[acyl-carrier-protein] reductase (NADPH) (n-C14:0) | H+ + NADPH + Trans-Tetradec-2-enoyl-[acyl-carrier protein] → Myristoyl-ACP (n-C14:0ACP) + NADP+ | cytosol | 2.3.1.86 | WP_035888479.1 | -
Enoyl-[acyl-carrier-protein] reductase (NADPH) (n-C12:0) | H+ + NADPH + Trans-Dodec-2-enoyl-[acyl-carrier protein] → Dodecanoyl-ACP (n-C12:0ACP) + NADP+ | cytosol | 2.3.1.86 | WP_035888479.1 | -
Enoyl-[acyl-carrier-protein] reductase (NADPH) (n-C10:0) | H+ + NADPH + Trans-Dec-2-enoyl-[acyl-carrier protein] → Decanoyl-ACP (n-C10:0ACP) + NADP+ | cytosol | 2.3.1.86 | WP_035888479.1 | -
Trans-2-decenoyl-ACP isomerase | Trans-Dec-2-enoyl-[acyl-carrier protein] ⇌ Cis-dec-3-enoyl-[acyl-carrier protein] (n-C10:1) | cytosol | - | WP_035891407.1 | -
3-oxoacyl-[acyl-carrier-protein] synthase (n-C12:1) | Cis-dec-3-enoyl-[acyl-carrier protein] (n-C10:1) + H+ + Malonyl-[acyl-carrier protein] → 3-oxo-cis-dodec-5-enoyl-[acyl-carrier protein] + Acyl carrier protein + CO2 | cytosol | 2.3.1.41 | WP_035887282.1 or WP_035890302.1 | -
3-oxoacyl-[acyl-carrier-protein] reductase (n-C12:1) | 3-oxo-cis-dodec-5-enoyl-[acyl-carrier protein] + H+ + NADPH → (R)-3-hydroxy-cis-dodec-5-enoyl-[acyl-carrier protein] + NADP+ | cytosol | 1.1.1.100 | WP_035887715.1 or WP_035890914.1 or WP_035890915.1 | -
3-hydroxyacyl-[acyl-carrier-protein] dehydratase (n-C12:1) | (R)-3-hydroxy-cis-dodec-5-enoyl-[acyl-carrier protein] → H2O + Trans-3-cis-5-dodecenoyl-[acyl-carrier protein] | cytosol | 4.2.1.61 | WP_035891407.1 | -
Enoyl-[acyl-carrier-protein] reductase (NADH) (n-C12:1) | H+ + NADH + Trans-3-cis-5-dodecenoyl-[acyl-carrier protein] → Cis-dodec-5-enoyl-[acyl-carrier protein] (n-C12:1) + NAD+ | cytosol | 1.3.1.9 | WP_035888479.1 | -
3-oxoacyl-[acyl-carrier-protein] synthase (n-C14:1) | Cis-dodec-5-enoyl-[acyl-carrier protein] (n-C12:1) + H+ + Malonyl-[acyl-carrier protein] → 3-oxo-cis-myristol-7-eoyl-[acyl-carrier protein] + Acyl carrier protein + CO2 | cytosol | 2.3.1.41 | WP_035887282.1 or WP_035890302.1 | -
3-oxoacyl-[acyl-carrier-protein] reductase (n-C14:1) | 3-oxo-cis-myristol-7-eoyl-[acyl-carrier protein] + H+ + NADPH → (R)-3-hydroxy-cis-myristol-7-eoyl-[acyl-carrier protein] + NADP+ | cytosol | 1.1.1.100 | WP_035887715.1 or WP_035890914.1 or WP_035890915.1 | -
3-hydroxyacyl-[acyl-carrier-protein] dehydratase (n-C14:1) | (R)-3-hydroxy-cis-myristol-7-eoyl-[acyl-carrier protein] → H2O + Trans-3-cis-7-myristoleoyl-[acyl-carrier protein] | cytosol | 4.2.1.61 | WP_035891407.1 | -
Enoyl-[acyl-carrier-protein] reductase (NADH) (n-C14:1) | H+ + NADH + Trans-3-cis-7-myristoleoyl-[acyl-carrier protein] → NAD+ + Cis-tetradec-7-enoyl-[acyl-carrier protein] (n-C14:1) | cytosol | 1.3.1.9 | WP_035888479.1 | -
Enoyl-[acyl-carrier-protein] reductase (NADPH) (n-C14:1) | H+ + NADPH + Trans-3-cis-7-myristoleoyl-[acyl-carrier protein] → NADP+ + Cis-tetradec-7-enoyl-[acyl-carrier protein] (n-C14:1) | cytosol | 1.3.1.10 | WP_035888479.1 | -
Enoyl-[acyl-carrier-protein] reductase (NADPH) (n-C12:1) | H+ + NADPH + Trans-3-cis-5-dodecenoyl-[acyl-carrier protein] → Cis-dodec-5-enoyl-[acyl-carrier protein] (n-C12:1) + NADP+ | cytosol | 1.3.1.10 | WP_035888479.1 | -
Enoyl-[acyl-carrier-protein] reductase (NADPH) (n-C8:0) | H+ + NADPH + Trans-Oct-2-enoyl-[acyl-carrier protein] → NADP+ + Octanoyl-ACP (n-C8:0ACP) | cytosol | 2.3.1.86 | WP_035888479.1 | -
Enoyl-[acyl-carrier-protein] reductase (NADPH) (n-C6:0) | H+ + NADPH + Trans-Hex-2-enoyl-[acyl-carrier protein] → Hexanoyl-ACP (n-C6:0ACP) + NADP+ | cytosol | 2.3.1.86 | WP_035888479.1 | -
Enoyl-[acyl-carrier-protein] reductase (NADPH) (n-C4:0) | But-2-enoyl-[acyl-carrier protein] + H+ + NADPH → Butyryl-ACP (n-C4:0ACP) + NADP+ | cytosol | 2.3.1.86 | WP_035888479.1 | -
D-alanine-D-alanine ligase (reversible) | 2 D-Alanine + ATP ⇌ ADP + D-Alanyl-D-alanine + H+ + Phosphate | cytosol | 6.3.2.4 | WP_035886879.1 | -
UDP-N-acetylmuramoyl-L-alanyl-D-glutamyl-meso-2,6-diaminopimeloyl-D-alanyl-D-alanine synthetase | D-Alanyl-D-alanine + ATP + UDP-N-acetylmuramoyl-L-alanyl-D-gamma-glutamyl-meso-2,6-diaminopimelate → ADP + H+ + Phosphate + UDP-N-acetylmuramoyl-L-alanyl-D-glutamyl-meso-2,6-diaminopimeloyl-D-alanyl-D-alanine | cytosol | 6.3.2.10 | WP_035886874.1 | -
Phospho-N-acetylmuramoyl-pentapeptide-transferase (meso-2,6-diaminopimelate) | Undecaprenyl phosphate + UDP-N-acetylmuramoyl-L-alanyl-D-glutamyl-meso-2,6-diaminopimeloyl-D-alanyl-D-alanine → Undecaprenyl-diphospho-N-acetylmuramoyl-L-alanyl-D-glutamyl-meso-2,6-diaminopimeloyl-D-alanyl-D-alanine + UMP | cytosol | 2.7.8.13 | WP_035886875.1 | -
UDP-N-acetylglucosamine-N-acetylmuramyl-(pentapeptide)pyrophosphoryl-undecaprenol N-acetylglucosamine transferase | UDP-N-acetyl-D-glucosamine + Undecaprenyl-diphospho-N-acetylmuramoyl-L-alanyl-D-glutamyl-meso-2,6-diaminopimeloyl-D-alanyl-D-alanine → H+ + Undecaprenyl-diphospho-N-acetylmuramoyl-(N-acetylglucosamine)-L-ala-D-glu-meso-2,6-diaminopimeloyl-D-ala-D-ala + UDP | cytosol | 2.4.1.227 | WP_035890365.1 | -
Fatty-acid-CoA ligase (decanoate transport via vectoral Co-A coupling) | ATP [cytosol] + CoA [cytosol] + Decanoate (n-C10:0) [periplasm] + H+ [periplasm] → AMP [cytosol] + Decanoyl-CoA (n-C10:0CoA) [cytosol] + H+ [cytosol] + Diphosphate [cytosol] | several | - | WP_035890625.1 | -
Fatty-acid-CoA thioesterase (decanoate) | Decanoyl-CoA (n-C10:0CoA) + H2O → CoA + Decanoate (n-C10:0) + H+ | cytosol | 3.1.2.2 | - | -
Fatty-acid-CoA ligase (dodecanoate transport via vectoral Co-A coupling) | ATP [cytosol] + CoA [cytosol] + Dodecanoate (n-C12:0) [periplasm] + H+ [periplasm] → AMP [cytosol] + Dodecanoyl-CoA (n-C12:0CoA) [cytosol] + H+ [cytosol] + Diphosphate [cytosol] | several | - | WP_035890625.1 | -
Fatty-acid-CoA ligase (tetradecanoate transport via vectoral Co-A coupling) | ATP [cytosol] + CoA [cytosol] + H+ [periplasm] + Tetradecanoate (n-C14:0) [periplasm] → AMP [cytosol] + H+ [cytosol] + Diphosphate [cytosol] + Tetradecanoyl-CoA (n-C14:0CoA) [cytosol] | several | - | WP_035890625.1 | -
Fatty-acid-CoA thioesterase (tetradecanoate) | H2O + Tetradecanoyl-CoA (n-C14:0CoA) → CoA + H+ + Tetradecanoate (n-C14:0) | cytosol | 3.1.2.2 | WP_035886539.1 | -
Fatty-acid-CoA ligase (tetradecenoate transport via vectoral Co-A coupling) | ATP [cytosol] + CoA [cytosol] + H+ [periplasm] + Tetradecenoate (n-C14:1) [periplasm] → AMP [cytosol] + H+ [cytosol] + Diphosphate [cytosol] + Tetradecenoyl-CoA (n-C14:1CoA) [cytosol] | several | - | WP_035890625.1 | -
Fatty-acid-CoA thioesterase (tetradecenoate) | H2O + Tetradecenoyl-CoA (n-C14:1CoA) → CoA + H+ + Tetradecenoate (n-C14:1) | cytosol | - | - | -
Fatty-acid-CoA ligase (hexadecanoate transport via vectoral Co-A coupling) | ATP [cytosol] + CoA [cytosol] + H+ [periplasm] + Hexadecanoate (n-C16:0) [periplasm] → AMP [cytosol] + H+ [cytosol] + Palmitoyl-CoA (n-C16:0CoA) [cytosol] + Diphosphate [cytosol] | several | - | WP_035890625.1 | -
Fatty-acid-CoA thioesterase (hexadecanoate) | H2O + Palmitoyl-CoA (n-C16:0CoA) → CoA + H+ + Hexadecanoate (n-C16:0) | cytosol | 3.1.2.22 | WP_035886539.1 | -
Fatty-acid-CoA ligase (hexadecenoate transport via vectoral Co-A coupling) | ATP [cytosol] + CoA [cytosol] + H+ [periplasm] + Hexadecenoate (n-C16:1) [periplasm] → AMP [cytosol] + H+ [cytosol] + Hexadecenoyl-CoA (n-C16:1CoA) [cytosol] + Diphosphate [cytosol] | several | - | WP_035890625.1 | -
Fatty-acid-CoA thioesterase (hexadecenoate) | H2O + Hexadecenoyl-CoA (n-C16:1CoA) → CoA + H+ + Hexadecenoate (n-C16:1) | cytosol | - | WP_035886539.1 | -
Fatty-acid-CoA ligase (octadecanoate transport via vectoral Co-A coupling) | ATP [cytosol] + CoA [cytosol] + H+ [periplasm] + Octadecanoate (n-C18:0) [periplasm] → AMP [cytosol] + H+ [cytosol] + Diphosphate [cytosol] + Stearoyl-CoA (n-C18:0CoA) [cytosol] | several | - | WP_035890625.1 | -
Fatty-acid-CoA ligase (octadecenoate transport via vectoral Co-A coupling) | ATP [cytosol] + CoA [cytosol] + H+ [periplasm] + Octadecenoate (n-C18:1) [periplasm] → AMP [cytosol] + H+ [cytosol] + Octadecenoyl-CoA (n-C18:1CoA) [cytosol] + Diphosphate [cytosol] | several | - | WP_035890625.1 | -
Fatty-acid-CoA ligase (hexanoate transport via vectoral Co-A coupling) | ATP [cytosol] + CoA [cytosol] + H+ [periplasm] + Hexanoate (n-C6:0) [periplasm] → AMP [cytosol] + H+ [cytosol] + Hexanoyl-CoA (n-C6:0CoA) [cytosol] + Diphosphate [cytosol] | several | - | WP_035890625.1 | -
Fatty-acid-CoA ligase (octanoate transport via vectoral Co-A coupling) | ATP [cytosol] + CoA [cytosol] + H+ [periplasm] + Octanoate (n-C8:0) [periplasm] → AMP [cytosol] + H+ [cytosol] + Octanoyl-CoA (n-C8:0CoA) [cytosol] + Diphosphate [cytosol] | several | - | WP_035890625.1 | -
Fatty-acid-CoA thioesterase (octanoate) | H2O + Octanoyl-CoA (n-C8:0CoA) → CoA + H+ + Octanoate (n-C8:0) | cytosol | - | - | -
Glucosamine-1-phosphate N-acetyltransferase | Acetyl-CoA + D-Glucosamine 1-phosphate → N-Acetyl-D-glucosamine 1-phosphate + CoA + H+ | cytosol | 2.3.1.157 | WP_035889885.1 | -
UDP-N-acetylglucosamine diphosphorylase | N-Acetyl-D-glucosamine 1-phosphate + H+ + UTP → Diphosphate + UDP-N-acetyl-D-glucosamine | cytosol | 2.7.7.23 | WP_035889885.1 | -
UDP-N-acetylglucosamine 1-carboxyvinyltransferase | Phosphoenolpyruvate + UDP-N-acetyl-D-glucosamine → Phosphate + UDP-N-acetyl-3-O-(1-carboxyvinyl)-D-glucosamine | cytosol | 2.5.1.7 | WP_035890882.1 | -
UDP-N-acetylenolpyruvoylglucosamine reductase | H+ + NADPH + UDP-N-acetyl-3-O-(1-carboxyvinyl)-D-glucosamine → NADP+ + UDP-N-acetylmuramate | cytosol | 1.3.1.98 | - | -
UDP-N-acetylmuramoyl-L-alanine synthetase | L-Alanine + ATP + UDP-N-acetylmuramate → ADP + H+ + Phosphate + UDP-N-acetylmuramoyl-L-alanine | cytosol | 6.3.2.8 | WP_035886878.1 | -
UDP-N-acetylmuramoyl-L-alanyl-D-glutamate synthetase | ATP + D-Glutamate + UDP-N-acetylmuramoyl-L-alanine → ADP + H+ + Phosphate + UDP-N-acetylmuramoyl-L-alanyl-D-glutamate | cytosol | 6.3.2.9 | WP_035886876.1 | -
UDP-N-acetylmuramoyl-L-alanyl-D-glutamyl-meso-2,6-diaminopimelate synthetase | Meso-2,6-Diaminoheptanedioate + ATP + UDP-N-acetylmuramoyl-L-alanyl-D-glutamate → ADP + H+ + Phosphate + UDP-N-acetylmuramoyl-L-alanyl-D-gamma-glutamyl-meso-2,6-diaminopimelate | cytosol | 6.3.2.13 | WP_035887090.1 | -
Alpha-D-glucose cytidylyltransferase | CTP + D-Glucose 1-phosphate + H+ ⇌ Diphosphate + CDP-glucose | cytosol | 2.7.7.33 | - | -
CDP glucose 4 6 dehydratase | CDP-glucose → H2O + CDP-4-dehydro-6-deoxy-D-glucose | cytosol | 4.2.1.45 | - | -
CDP 4 dehydro 6 deoxyglucose reductase | H+ + NADH + CDP-4-dehydro-6-deoxy-D-glucose → H2O + NAD+ + CDP-4-dehydro-3-6-dideoxy-D-glucose | cytosol | - | - | -
CDP abequose synthase | H+ + NADH + CDP-4-dehydro-3-6-dideoxy-D-glucose → NAD+ + CDP-abequose | cytosol | - | - | -
Glucose-1-phosphate thymidylyltransferase | DTTP + D-Glucose 1-phosphate + H+ → DTDPglucose + Diphosphate | cytosol | 2.7.7.24 | WP_035888246.1 or WP_035888312.1 or WP_081964843.1 | -
DTDPglucose 4,6-dehydratase | DTDPglucose → DTDP-4-dehydro-6-deoxy-D-glucose + H2O | cytosol | 4.2.1.46 | WP_035888239.1 or WP_035888244.1 | -
DTDP-4-dehydrorhamnose 3,5-epimerase | DTDP-4-dehydro-6-deoxy-D-glucose → DTDP-4-dehydro-6-deoxy-L-mannose | cytosol | 5.1.3.13 | - | -
DTDP-4-dehydrorhamnose reductase | DTDP-4-dehydro-6-deoxy-L-mannose + H+ + NADPH → DTDP-L-rhamnose + NADP+ | cytosol | 1.1.1.133 | - | -
Glutamine-fructose-6-phosphate transaminase | D-Fructose 6-phosphate + L-Glutamine → D-Glucosamine 6-phosphate + L-Glutamate | cytosol | 2.6.1.16 | WP_035886526.1 | -
Phosphoglucosamine mutase | D-Glucosamine 1-phosphate ⇌ D-Glucosamine 6-phosphate | cytosol | 5.4.2.10 | - | -
Glutamate racemase | D-Glutamate ⇌ L-Glutamate | cytosol | 5.1.1.3 | WP_035888890.1 | -
Myo-inositol 1-phosphatase | H2O + 1D-myo-Inositol 1-phosphate → Myo-Inositol + Phosphate | cytosol | 3.1.3.25 | WP_035887622.1 | -
O-antigen Acetyl-Transferase | Acetyl-CoA + Undecaprenyl diphosphate galactose-rhamnose-mannose-abequose → CoA + Undecaprenyl diphosphate galactose-rhamnose-mannose-abequose-acetyl | cytosol | - | - | -
Undecaprenyl-diphosphatase | H2O + Undecaprenyl diphosphate → H+ + Phosphate + Undecaprenyl phosphate | cytosol | - | - | -
GDP-mannose phyrophosphatase | GDP-D-mannose + H2O → GMP + 2 H+ + D-Mannose 1-phosphate | cytosol | 3.6.1.21 | - | -
Mannose-1-phosphate guanylyltransferase (GDP) | GDP + H+ + D-Mannose 1-phosphate → GDP-D-mannose + Phosphate | cytosol | 2.7.7.22 | WP_035887434.1 or WP_035889885.1 | -

Subsystem: Cell Envelope Biosynthesis